(S)-allantoin degradation in Agrobacterium tomkonis CFBP 6623

Class: Nitrogen metabolism. Proteins placed by automatic annotation (unreviewed entries).

Member: ureidoglycolate lyase (EC 4.3.2.3). Genes: allA (AGR3A_Cc130010, A0A1S7NP38)
  (S)-ureidoglycolate = urea + glyoxylate [RHEA:11304]
